Pathway: Glycerophospholipid metabolism - Bradyrhizobium icense
KEGG pathway bic00564
Organism: Bradyrhizobium icense (Prokaryotes > Bacteria > Alphaproteobacteria > Bradyrhizobium)
Derived from the reference map by orthology, which does not show that the pathway is active here.
Class: Metabolism > Lipid metabolism

Phosphatidylcholine (PC) biosynthesis, PE => PC (module M00091, complete in this genome):
1. Phosphatidylethanolamine => Phosphatidyl-N-methylethanolamine. S-Adenosyl-L-methionine + Phosphatidylethanolamine <=> S-Adenosyl-L-homocysteine + Phosphatidyl-N-methylethanolamine (R02056, EC 2.1.1.17). Catalysed by phosphatidylethanolamine/phosphatidyl-N-methylethanolamine N-methyltransferase: LMTR13_00235, LMTR13_31720, LMTR13_32345.
2. Phosphatidyl-N-methylethanolamine => Phosphatidyl-N-dimethylethanolamine. S-Adenosyl-L-methionine + Phosphatidyl-N-methylethanolamine <=> S-Adenosyl-L-homocysteine + Phosphatidyl-N-dimethylethanolamine (R03424, EC 2.1.1.71). Catalysed by phosphatidylethanolamine/phosphatidyl-N-methylethanolamine N-methyltransferase: LMTR13_00235, LMTR13_31720, LMTR13_32345.
3. Phosphatidyl-N-dimethylethanolamine => Phosphatidylcholine. S-Adenosyl-L-methionine + Phosphatidyl-N-dimethylethanolamine <=> S-Adenosyl-L-homocysteine + Phosphatidylcholine (R01320, EC 2.1.1.71). Catalysed by phosphatidylethanolamine/phosphatidyl-N-methylethanolamine N-methyltransferase: LMTR13_00235, LMTR13_31720, LMTR13_32345.

Phosphatidylethanolamine (PE) biosynthesis, PA => PS => PE (module M00093, complete in this genome):
1. Phosphatidate => CDP-diacylglycerol. CTP + Phosphatidate <=> Diphosphate + CDP-diacylglycerol (R01799, EC 2.7.7.41). Catalysed by phosphatidate cytidylyltransferase: LMTR13_19010.
2. CDP-diacylglycerol => Phosphatidylserine. CDP-diacylglycerol + L-Serine <=> CMP + Phosphatidylserine (R01800, EC 2.7.8.8). Catalysed by CDP-diacylglycerol---serine O-phosphatidyltransferase: LMTR13_14805, LMTR13_25035.
3. Phosphatidylserine => Phosphatidylethanolamine. Phosphatidylserine <=> Phosphatidylethanolamine + CO2 (R02055, EC 4.1.1.65). Catalysed by phosphatidylserine decarboxylase: LMTR13_14800, LMTR13_31705.

Further reactions:
Phosphatidylcholine => Phosphatidate. Phosphatidylcholine + H2O <=> Phosphatidate + Choline (R01310, EC 3.1.4.4). Catalysed by phospholipase D1/2: LMTR13_30045.
1,2-Diacyl-sn-glycerol => Phosphatidate. ATP + 1,2-Diacyl-sn-glycerol <=> ADP + Phosphatidate (R02240, EC 2.7.1.107). Catalysed by diacylglycerol kinase (ATP): LMTR13_14720.
sn-Glycero-3-phosphocholine => sn-Glycerol 3-phosphate + Choline. sn-Glycero-3-phosphocholine + H2O <=> Choline + sn-Glycerol 3-phosphate (R01030, EC 3.1.4.46). Catalysed by glycerophosphoryl diester phosphodiesterase: LMTR13_17080, LMTR13_22005.
sn-Glycerol 3-phosphate <=> Glycerone phosphate. sn-Glycerol 3-phosphate + NAD+ <=> Glycerone phosphate + NADH + H+ (R00842, EC 1.1.1.94). Catalysed by glycerol-3-phosphate dehydrogenase (NAD(P)+): LMTR13_38305.
1-Acyl-sn-glycerol 3-phosphate => Phosphatidate. Phosphatidate + CoA <=> 1-Acyl-sn-glycerol 3-phosphate + Acyl-CoA (R02241, EC 2.3.1.51). Catalysed by 1-acyl-sn-glycerol-3-phosphate acyltransferase: LMTR13_16070.
sn-Glycerol 3-phosphate <=> Glycerone phosphate. sn-Glycerol 3-phosphate + NADP+ <=> Glycerone phosphate + NADPH + H+ (R00844, EC 1.1.1.94). Catalysed by glycerol-3-phosphate dehydrogenase (NAD(P)+): LMTR13_38305.
sn-Glycerol 3-phosphate <=> Glycerone phosphate. sn-Glycerol 3-phosphate + FAD <=> Glycerone phosphate + FADH2 (R00848, EC 1.1.5.3). Catalysed by glycerol-3-phosphate dehydrogenase: LMTR13_04395, LMTR13_31855.
sn-Glycerol 3-phosphate => 1-Acyl-sn-glycerol 3-phosphate. Acyl phosphate + sn-Glycerol 3-phosphate <=> 1-Acyl-sn-glycerol 3-phosphate + Orthophosphate (R12241, EC 2.3.1.275). Catalysed by acyl phosphate:glycerol-3-phosphate acyltransferase: LMTR13_17940.
Phosphatidylethanolamine => Phosphatidate. Phosphatidylethanolamine + H2O <=> Ethanolamine + Phosphatidate (R02051, EC 3.1.4.4). Catalysed by phospholipase D1/2: LMTR13_30045.
Ethanolamine <=> Acetaldehyde. Ethanolamine <=> Acetaldehyde + Ammonia (R00749, EC 4.3.1.7). Catalysed by ethanolamine ammonia-lyase large subunit: LMTR13_28380; ethanolamine ammonia-lyase small subunit: LMTR13_28370.
sn-Glycero-3-phosphoethanolamine => Ethanolamine + sn-Glycerol 3-phosphate. sn-Glycero-3-phosphoethanolamine + H2O <=> Ethanolamine + sn-Glycerol 3-phosphate (R01470, EC 3.1.4.46). Catalysed by glycerophosphoryl diester phosphodiesterase: LMTR13_17080, LMTR13_22005.
CDP-diacylglycerol => Phosphatidylglycerophosphate. CDP-diacylglycerol + sn-Glycerol 3-phosphate <=> CMP + Phosphatidylglycerophosphate (R01801, EC 2.7.8.5). Catalysed by CDP-diacylglycerol---glycerol-3-phosphate 3-phosphatidyltransferase: LMTR13_33155.
CDP-diacylglycerol + Phosphatidylglycerol => Cardiolipin. Phosphatidylglycerol + CDP-diacylglycerol <=> Cardiolipin + CMP (R02030, EC 2.7.8.41). Catalysed by cardiolipin synthase (CMP-forming): LMTR13_22285.
CDP-diacylglycerol => Phosphatidylcholine. CDP-diacylglycerol + Choline <=> CMP + Phosphatidylcholine (R05794, EC 2.7.8.24). Catalysed by phosphatidylcholine synthase: LMTR13_19940.

Other genes on the map:
LMTR13_33910: alpha/beta hydrolase [K01048; EC 3.1.1.5]

Modules complete in this genome:
Phosphatidylcholine (PC) biosynthesis, PE => PC (M00091)
Phosphatidylethanolamine (PE) biosynthesis, PA => PS => PE (M00093)
